Nitrogen metabolism - Anaplasma phagocytophilum HZ
KEGG pathway aph00910
Organism: Anaplasma phagocytophilum HZ (Prokaryotes > Bacteria > Alphaproteobacteria > Anaplasma)
Genes are placed on KEGG's reference pathway by orthology. The organism may not use every step.
Class: Metabolism > Energy metabolism

[Reactions]
Ammonia => L-Glutamine. ATP + L-Glutamate + Ammonia <=> ADP + Orthophosphate + L-Glutamine (R00253, EC 6.3.1.2). Catalysed by glutamine synthetase: APH_1061, glnA (APH_1246).
L-Glutamate <=> Ammonia. L-Glutamate + NAD+ + H2O <=> 2-Oxoglutarate + Ammonia + NADH + H+ (R00243, EC 1.4.1.2). Catalysed by glutamate dehydrogenase: APH_0553.
